A KEGG organism pathway
Organism: Pseudomonas cichorii (Prokaryotes > Bacteria > other Gammaproteobacteria > Pseudomonas)
Derived from the reference map by orthology, which does not show that the pathway is active here.
Only part of this genome's gene assignments is listed here.

Interactions and regulation (reference wiring, genes placed by orthology):
- Orthophosphate is linked to the complex of PCH70_19930 [pstC]/PCH70_50920 [pstC] + PCH70_50930 [pstS] (relation type not given).
- Alkanesulfonate is linked to PCH70_03230 [ssuA]/PCH70_03550 [ssuA]/PCH70_49330 [ssuA] (relation type not given).
- L-Glutamate/L-Aspartate is linked to the complex of PCH70_40030 [gltL] + PCH70_40020 [gltK] + PCH70_40000 [gltI] (relation type not given).
- Fe3+ is linked to PCH70_02640 [afuB] (relation type not given).
- Molybdate is linked to PCH70_27190 [modB] (relation type not given).
- L-Cystine is linked to the complex of PCH70_03460 [tcyC] + PCH70_03480 [tcyA] (relation type not given).
- L-Amino acid is linked to PCH70_10240 [aapM] (relation type not given).
- Betaine/Choline/L-Proline is linked to the complex of PCH70_04470 [proW] + PCH70_13730 [proX] (relation type not given).
- Betaine/Choline/L-Proline is linked to PCH70_06830 [opuBD] (relation type not given).
- L-Valine/L-Leucine/L-Isoleucine is linked to the complex of PCH70_05860 [livF]/PCH70_39240 [livF] + PCH70_05850 [livG]/PCH70_39230 [livG] + PCH70_05840 [livM]/PCH70_39220 [livM] + PCH70_05830 [livH]/PCH70_39210 [livH] + PCH70_05820 [livK]/PCH70_39190 [livK] (relation type not given).
- D-Methionine is linked to PCH70_00480 [metN] (relation type not given).
- Urea is linked to PCH70_46980 [urtD] (relation type not given).
- Dipeptide/Heme/5-Aminolevulinate is linked to PCH70_06970 [dppA]/PCH70_06990 [dppA] (relation type not given).
- Fe(III)dicitrate is linked to the complex of PCH70_06500 [fecB] + PCH70_06470 [fecE] (relation type not given).
- D-Glucose/D-Mannose is linked to PCH70_10620 [gtsA] (relation type not given).
- Zinc cation is linked to PCH70_00450 [znuB] (relation type not given).
- L-Arabinose is linked to PCH70_24410 [araH] (relation type not given).
- myo-Inositol is linked to PCH70_17550 [inositol transport system permease protein] (relation type not given).
- Glycerol is linked to PCH70_15450 [glpS] (relation type not given).

Genes:
- PCH70_05850: high affinity branched-chain amino acid ABC transporter, ATP-binding protein [K01995]
- PCH70_39230: leucine/isoleucine/valine transporter ATP-binding subunit [K01995]
- PCH70_05860: ABC transporter [K01996]
- PCH70_39240: high-affinity amino acid ABC transporter, ATP-binding protein [K01996]
- PCH70_05830: high-affinity branched-chain amino acid ABC transporter, permease protein BraD [K01997]
- PCH70_39210: branched-chain amino acid ABC-type transport system, permease component [K01997]
- PCH70_05840: high-affinity branched-chain amino acid ABC transporter permease BraE [K01998]
- PCH70_39220: leucine/isoleucine/valine transporter permease subunit [K01998]
- PCH70_05820: extracellular ligand-binding receptor [K01999]
- PCH70_39190: ABC-type branched-chain amino acid transport system, periplasmic component [K01999]
- PCH70_04470: glycine/betaine/L-proline ABC transporter, permease protein [K02001]
- PCH70_13730: putative glycine betaine/L-proline ABC transporter substrate-binding periplasmic protein [K02002]
- PCH70_02640: iron ABC transporter, permease protein [K02011]
- PCH70_27190: binding-protein dependent transport system inner membrane protein [K02018]
- PCH70_19930: ABC transporter phosphate permease [K02037]
- PCH70_50920: phosphate transport system permease protein [K02037]
- PCH70_50930: phosphate ABC transporter, periplasmic phosphate-binding protein, putative [K02040]
- PCH70_00480: D-methionine ABC transporter, ATP-binding protein [K02071]
- PCH70_03480: cystine-binding periplasmic protein precursor [K02424]
- PCH70_25340: ABC transporter [K05685; EC 7.6.2.-]
- PCH70_31130: ABC transporter [K05685; EC 7.6.2.-]
- PCH70_06830: binding-protein dependent transport system inner membrane protein [K05846]
- PCH70_31200: pyoverdine ABC transporter, ATP-binding/permease protein [K06160]
- PCH70_26370: putative syringomycin transport system ATP-binding/permease protein [K06161]
- PCH70_48270: putative protein insertion permease FtsX [K09811]
- PCH70_00450: zinc ABC transporter, inner membrane permease protein ZnuB [K09816]
- PCH70_10240: amino acid ABC transporter permease [K09971]
- PCH70_40000: amino acid ABC transporter substrate-binding protein [K10001]
- PCH70_40020: amino acid ABC transporter, permease protein [K10002]
- PCH70_40030: amino acid ABC transporter, ATP-binding protein [K10004; EC 7.4.2.1]
- PCH70_03460: putative amino-acid ABC transporter ATP-binding protein YecC [K10010; EC 7.4.2.1]
- PCH70_24410: L-arabinose transport system permease protein [K10538]
- PCH70_46980: branched-chain amino acid ABC transporter, ATP-binding protein [K11962]
- PCH70_06970: dipeptide ABC transporter, periplasmic dipeptide-binding protein [K12368]
- PCH70_06990: extracellular solute-binding protein [K12368]
- PCH70_02850: peptide ABC transporter, permease protein [K13894]
- PCH70_27940: peptide ABC transporter permease [K13894]
- PCH70_15610: ABC transporter [K13896]
- PCH70_27960: ABC transporter [K13896]
- PCH70_21720: ABC transporter ATP-binding protein/permease [K14698; EC 7.-.-.-]
- PCH70_03230: sulfonate/nitrate/taurine transport system substrate-binding protein [K15553]
- PCH70_03550: alkanesulfonate transporter substrate-binding subunit [K15553]
- PCH70_49330: putative phosphorous compounds metabolism-like protein [K15553]
- PCH70_17550: inner-membrane translocator [K17214]
- PCH70_10620: glucose ABC transporter, periplasmic glucose-binding protein, putative [K17315]
- PCH70_15450: ABC transporter, ATP-binding protein [K17324]
- PCH70_03100: sulfate-binding protein [K23163]
- PCH70_06500: iron-dicitrate transporter substrate-binding subunit [K23181]
- PCH70_06470: FecE protein [K23184; EC 7.2.2.18]

The pathway described above: ABC transporters - Pseudomonas cichorii
KEGG pathway pci02010
Class: Environmental Information Processing > Membrane transport
